Organism: Nitrincola nitratireducens. Proteins placed by automatic annotation (unreviewed entries).

Member: cytochrome-c oxidase (EC 7.1.1.9). Genes: D791_00531 (W9V121)
  4 Fe(II)-[cytochrome c] + O2 + 8 H(+)(in) = 4 Fe(III)-[cytochrome c] + 2 H2O + 4 H(+)(out) [RHEA:11436]
Other members. Genes: ccoP2 (D791_00528, W9VRY8)

Pathway: oxidative phosphorylation (energy metabolism) in Nitrincola nitratireducens.
